AGORA2 Bacillus testis DSM 101190: Vitamin B2 metabolism
Organism: Bacillus testis DSM 101190
6 reactions and 15 genes.

- ATP + GTP => AMP + Guanosine 3-diphosphate 5-triphosphate + H+ in the cytosol. GTP diphosphokinase (EC 2.7.6.5), encoded by (BN1765_RS10640 or BN1765_RS14920) or (BN1765_RS06440 or BN1765_RS10885).
- H2O + NMN => phosphate + N-Ribosylnicotinamide in the cytosol. 5-Nucleotidase (dTMP) (EC 3.1.3.35, 3.1.3.5, 3.1.3.89), encoded by BN1765_RS18460 or BN1765_RS16715 or BN1765_RS19865 or BN1765_RS18640 or BN1765_RS13175 or BN1765_RS07275 or BN1765_RS13180 or BN1765_RS18445.
- 5-Amino-6-(5-phosphoribitylamino)uracil + H2O => 4-(1-D-Ribitylamino)-5-aminouracil + phosphate in the cytosol. pyrimidine phosphatase (EC 3.1.3.-), encoded by BN1765_RS11255.
- ATP + Riboflavin => ADP + FMN + H+ in the cytosol. Riboflavin Kinase (EC 2.7.1.26), encoded by BN1765_RS09080.
- ATP + FMN + H+ => FAD + Diphosphate in the cytosol. FMN Adenylyltransferase (EC 2.7.7.2), encoded by BN1765_RS09080.
- FMN + H+ + NADH => Reduced FMN + NAD+ in the cytosol. FMN reductase (EC 1.5.1.29), encoded by BN1765_RS11875.

Genes: BN1765_RS09080, BN1765_RS11875, BN1765_RS10640, BN1765_RS14920, BN1765_RS06440, BN1765_RS10885, BN1765_RS18460, BN1765_RS16715, BN1765_RS19865, BN1765_RS18640, BN1765_RS13175, BN1765_RS07275, BN1765_RS13180, BN1765_RS18445, BN1765_RS11255